Pentose and glucuronate interconversions - Brevibacterium aurantiacum
KEGG pathway blin00040
Organism: Brevibacterium aurantiacum (Prokaryotes > Bacteria > Actinomycetota > Brevibacterium)
Projected from a reference pathway through KEGG orthologs, so not all of it need apply to this organism.
Class: Metabolism > Carbohydrate metabolism

Reactions
UDP-glucose <=> UDP-glucuronate. UDP-glucose + H2O + 2 NAD+ <=> UDP-glucuronate + 2 NADH + 2 H+ (R00286, EC 1.1.1.22). Catalysed by UDPglucose 6-dehydrogenase: BLSMQ_2259.
Xylitol <=> D-Xylulose. Xylitol + NAD+ <=> D-Xylulose + NADH + H+ (R01896, EC 1.1.1.14). Catalysed by L-iditol 2-dehydrogenase: BLSMQ_3196.
D-Xylulose <=> D-Xylulose 5-phosphate. ATP + D-Xylulose <=> ADP + D-Xylulose 5-phosphate (R01639, EC 2.7.1.17). Catalysed by xylulokinase: BLSMQ_2947.
D-Glucose 1-phosphate => UDP-glucose. UTP + D-Glucose 1-phosphate <=> Diphosphate + UDP-glucose (R00289, EC 2.7.7.9). Catalysed by UTP--glucose-1-phosphate uridylyltransferase: BLSMQ_3202.
D-Ribulose 5-phosphate <=> D-Xylulose 5-phosphate (R01529, EC 5.1.3.1). Catalysed by ribulose-phosphate 3-epimerase: BLSMQ_2188.
